L-lysine biosynthesis via DAP pathway in Salinibacterium amurskyense

Class: Amino-acid biosynthesis. Proteins placed by automatic annotation (unreviewed entries).

Sub-pathway: (S)-tetrahydrodipicolinate from L-aspartate
Step 1 of 4: aspartate kinase (EC 2.7.2.4). Genes: CLV85_2033 (A0A2M9D2P3)
  L-aspartate + ATP = 4-phospho-L-aspartate + ADP [RHEA:23776]
Step 2 of 4: aspartate-semialdehyde dehydrogenase (EC 1.2.1.11). Genes: asd (CLV85_2034, A0A2M9D2Q7)
  L-aspartate 4-semialdehyde + phosphate + NADP(+) = 4-phospho-L-aspartate + NADPH + H(+) [RHEA:24284]
Step 3 of 4: 4-hydroxy-tetrahydrodipicolinate synthase (EC 4.3.3.7). Genes: dapA (CLV85_2628, A0A2M9D1W5)
  L-aspartate 4-semialdehyde + pyruvate = (2S,4S)-4-hydroxy-2,3,4,5-tetrahydrodipicolinate + H2O + H(+) [RHEA:34171]
Step 4 of 4: 4-hydroxy-tetrahydrodipicolinate reductase (EC 1.17.1.8). Genes: dapB (CLV85_2622, A0A2M9D1U0)
  (S)-2,3,4,5-tetrahydrodipicolinate + NADP(+) + H2O = (2S,4S)-4-hydroxy-2,3,4,5-tetrahydrodipicolinate + NADPH + H(+) [RHEA:35331]
  (S)-2,3,4,5-tetrahydrodipicolinate + NAD(+) + H2O = (2S,4S)-4-hydroxy-2,3,4,5-tetrahydrodipicolinate + NADH + H(+) [RHEA:35323]

Sub-pathway: LL-2,6-diaminopimelate from (S)-tetrahydrodipicolinate (succinylase route)
Step 1 of 3: 2,3,4,5-tetrahydropyridine-2,6-dicarboxylate N-succinyltransferase (EC 2.3.1.117). Genes: dapD (CLV85_2306, A0A2M9D419)
  (S)-2,3,4,5-tetrahydrodipicolinate + succinyl-CoA + H2O = (S)-2-succinylamino-6-oxoheptanedioate + CoA [RHEA:17325]

Sub-pathway: DL-2,6-diaminopimelate from LL-2,6-diaminopimelate
Step 1 of 1: diaminopimelate epimerase (EC 5.1.1.7). Genes: dapF (CLV85_2642, A0A2M9D1V9)
  (2S,6S)-2,6-diaminopimelate = meso-2,6-diaminopimelate [RHEA:15393]

Sub-pathway: L-lysine from DL-2,6-diaminopimelate
Step 1 of 1: diaminopimelate decarboxylase (EC 4.1.1.20). Genes: lysA (CLV85_2502, A0A2M9D1L5)
  meso-2,6-diaminopimelate + H(+) = L-lysine + CO2 [RHEA:15101]
